Organism: Amygdalobacter nucleatus. Proteins placed by automatic annotation (unreviewed entries).

Other members. Genes: efp (HMPREF1872_01158, A0A133Y7D1)

Pathway: polypeptide chain elongation (protein biosynthesis) in Amygdalobacter nucleatus.
